Pentose phosphate pathway in Labilibaculum manganireducens

Class: Carbohydrate degradation. Proteins placed by automatic annotation (unreviewed entries).

Sub-pathway: D-glyceraldehyde 3-phosphate and beta-D-fructose 6-phosphate from D-ribose 5-phosphate and D-xylulose 5-phosphate (non-oxidative stage)
Step 2 of 3: transaldolase (EC 2.2.1.2). Genes: tal (BZG01_05410, A0A2N3ID21)
  D-sedoheptulose 7-phosphate + D-glyceraldehyde 3-phosphate = D-erythrose 4-phosphate + beta-D-fructose 6-phosphate [RHEA:17053]
